CTP biosynthesis via de novo pathway in Streptococcus troglodytae

Class: Pyrimidine metabolism. Proteins placed by automatic annotation (unreviewed entries).

Sub-pathway: UDP from UMP (UMPK route)
Step 1 of 1: UMP kinase (EC 2.7.4.22). Genes: pyrH (SRT_05040, A0A1L7LHS3)
  UMP + ATP = UDP + ADP [RHEA:24400]

Sub-pathway: CTP from UDP
Step 2 of 2: CTP synthase (glutamine hydrolyzing) (EC 6.3.4.2). Genes: pyrG (SRT_01050, A0A1L7LGT9)
  UTP + L-glutamine + ATP + H2O = CTP + L-glutamate + ADP + phosphate + 2 H(+) [RHEA:26426]
  UTP + NH4(+) + ATP = CTP + ADP + phosphate + 2 H(+) [RHEA:16597]
  L-glutamine + H2O = L-glutamate + NH4(+) [RHEA:15889]
